Organism: Filimonas lacunae. Proteins placed by automatic annotation (unreviewed entries).

Sub-pathway: FAD from FMN
Step 1 of 1: FAD synthase (EC 2.7.7.2); riboflavin kinase (EC 2.7.1.26). Genes: SAMN05421788_108174 (A0A173ME15)
  FMN + ATP + H(+) = FAD + diphosphate [RHEA:17237]
  riboflavin + ATP = FMN + ADP + H(+) [RHEA:14357]

Pathway: FAD biosynthesis (cofactor biosynthesis) in Filimonas lacunae.
